Organism: Eucalyptus grandis
Source: MapMan bin assignment (PLAZA 5.0)

Genes assigned to this bin (1):
- LOC104444852 (ribosome biogenesis regulatory protein homolog)

MapMan bin: Protein biosynthesis > ribosome biogenesis > large ribosomal subunit (LSU) > LSU processome > pre-60S ribosomal subunit nuclear assembly > ARPF2-ARRS1 assembly complex > component ARRS1
Identifier: 17.1.2.2.1.11.2
Parent bin: Protein biosynthesis > ribosome biogenesis > large ribosomal subunit (LSU) > LSU processome > pre-60S ribosomal subunit nuclear assembly > ARPF2-ARRS1 assembly complex
